Menaquinone biosynthesis in Polynucleobacter arcticus

Class: Quinol/quinone metabolism. Proteins placed by automatic annotation (unreviewed entries).

Sub-pathway: menaquinol from 1,4-dihydroxy-2-naphthoate
Step 2 of 2: demethylmenaquinone methyltransferase (EC 2.1.1.163); 2-methoxy-6-polyprenyl-1,4-benzoquinol methylase (EC 2.1.1.201). Genes: ubiE (DN92_09670, A0A6M9PMY2)
  a 2-demethylmenaquinol + S-adenosyl-L-methionine = a menaquinol + S-adenosyl-L-homocysteine + H(+) [RHEA:42640]
  a 2-methoxy-6-(all-trans-polyprenyl)benzene-1,4-diol + S-adenosyl-L-methionine = a 5-methoxy-2-methyl-3-(all-trans-polyprenyl)benzene-1,4-diol + S-adenosyl-L-homocysteine + H(+) [RHEA:28286]
